AALP_AA1G000800 targets
Arabis alpina, PlantRegMap

Method: promoter scan with the factor's binding motif, no further support

Genes with the motif in their promoter (386):
AALP_AA1G003100, AALP_AA1G007000, AALP_AA1G015900, AALP_AA1G024200, AALP_AA1G049800, AALP_AA1G057200, AALP_AA1G060600, AALP_AA1G061900, AALP_AA1G071100, AALP_AA1G071800, AALP_AA1G091400, AALP_AA1G097500, AALP_AA1G118700, AALP_AA1G124200, AALP_AA1G131900, AALP_AA1G144100, AALP_AA1G146700, AALP_AA1G146800, AALP_AA1G149900, AALP_AA1G156900, AALP_AA1G190300, AALP_AA1G191600, AALP_AA1G204900, AALP_AA1G221500, AALP_AA1G225200,
AALP_AA1G267100, AALP_AA1G276400, AALP_AA1G281800, AALP_AA1G284800, AALP_AA1G289100, AALP_AA1G301700, AALP_AA1G318300, AALP_AA1G326900, AALP_AA1G330700, AALP_AA1G335200, AALP_AA1G336000, AALP_AA1G336300, AALP_AA1G338600, AALP_AA1G343800, AALP_AA2G007300, AALP_AA2G007400, AALP_AA2G018500, AALP_AA2G018900, AALP_AA2G025900, AALP_AA2G031100, AALP_AA2G043800, AALP_AA2G056700, AALP_AA2G059700, AALP_AA2G060700, AALP_AA2G063100,
AALP_AA2G068100, AALP_AA2G073200, AALP_AA2G076300, AALP_AA2G085000, AALP_AA2G085600, AALP_AA2G092300, AALP_AA2G098800, AALP_AA2G106800, AALP_AA2G124700, AALP_AA2G140700, AALP_AA2G146800, AALP_AA2G157400, AALP_AA2G164200, AALP_AA2G182100, AALP_AA2G194700, AALP_AA2G195600, AALP_AA2G201200, AALP_AA2G208800, AALP_AA2G209000, AALP_AA2G213600, AALP_AA2G218000, AALP_AA2G222900, AALP_AA2G224900, AALP_AA2G229000, AALP_AA2G229600,
AALP_AA2G242700, AALP_AA2G245300, AALP_AA2G246100, AALP_AA2G246200, AALP_AA2G248200, AALP_AA3G003000, AALP_AA3G003800, AALP_AA3G014200, AALP_AA3G019800, AALP_AA3G020300, AALP_AA3G026000, AALP_AA3G034600, AALP_AA3G039900, AALP_AA3G057600, AALP_AA3G059500, AALP_AA3G063900, AALP_AA3G065900, AALP_AA3G066900, AALP_AA3G067000, AALP_AA3G068800, AALP_AA3G069300, AALP_AA3G073400, AALP_AA3G100200, AALP_AA3G102900, AALP_AA3G105600,
AALP_AA3G111500, AALP_AA3G113600, AALP_AA3G122300, AALP_AA3G138100, AALP_AA3G153900, AALP_AA3G154100, AALP_AA3G155000, AALP_AA3G157400, AALP_AA3G158200, AALP_AA3G174100, AALP_AA3G183100, AALP_AA3G188500, AALP_AA3G193100, AALP_AA3G218200, AALP_AA3G231900, AALP_AA3G233000, AALP_AA3G249700, AALP_AA3G251500, AALP_AA3G262300, AALP_AA3G272100, AALP_AA3G284000, AALP_AA3G295600, AALP_AA3G297000, AALP_AA3G301900, AALP_AA3G303300,
AALP_AA3G304400, AALP_AA3G308900, AALP_AA3G309000, AALP_AA3G312500, AALP_AA3G322900, AALP_AA3G323400, AALP_AA3G324400, AALP_AA3G334600, AALP_AA3G340600, AALP_AA3G343600, AALP_AA3G348300, AALP_AA3G365000, AALP_AA3G369800, AALP_AA4G015200, AALP_AA4G018800, AALP_AA4G045200, AALP_AA4G047500, AALP_AA4G048900, AALP_AA4G055200, AALP_AA4G063100, AALP_AA4G066700, AALP_AA4G077200, AALP_AA4G083900, AALP_AA4G085000, AALP_AA4G085400,
AALP_AA4G097900, AALP_AA4G103900, AALP_AA4G104600, AALP_AA4G106300, AALP_AA4G108300, AALP_AA4G114700, AALP_AA4G119000, AALP_AA4G123000, AALP_AA4G124500, AALP_AA4G128300, AALP_AA4G167200, AALP_AA4G178600, AALP_AA4G179500, AALP_AA4G180300, AALP_AA4G187500, AALP_AA4G205700, AALP_AA4G237900, AALP_AA4G239000, AALP_AA4G239400, AALP_AA4G245200, AALP_AA4G257600, AALP_AA5G003600, AALP_AA5G011900, AALP_AA5G012700, AALP_AA5G013000,
AALP_AA5G020400, AALP_AA5G021700, AALP_AA5G022100, AALP_AA5G031400, AALP_AA5G042900, AALP_AA5G061500, AALP_AA5G067600, AALP_AA5G071900, AALP_AA5G079000, AALP_AA5G095000, AALP_AA5G101500, AALP_AA5G106800, AALP_AA5G111200, AALP_AA5G111300, AALP_AA5G117000, AALP_AA5G118200, AALP_AA5G126900, AALP_AA5G131200, AALP_AA5G136100, AALP_AA5G140000, AALP_AA5G143500, AALP_AA5G149200, AALP_AA5G164300, AALP_AA5G175000, AALP_AA5G176800,
AALP_AA5G183700, AALP_AA5G193900, AALP_AA5G216600, AALP_AA5G223800, AALP_AA5G224900, AALP_AA5G228500, AALP_AA5G246300, AALP_AA5G270900, AALP_AA5G289300, AALP_AA6G012800, AALP_AA6G014500, AALP_AA6G014800, AALP_AA6G021400, AALP_AA6G022100, AALP_AA6G034400, AALP_AA6G039700, AALP_AA6G044400, AALP_AA6G044500, AALP_AA6G047500, AALP_AA6G064900, AALP_AA6G083200, AALP_AA6G083700, AALP_AA6G085700, AALP_AA6G086700, AALP_AA6G107600,
AALP_AA6G108400, AALP_AA6G113500, AALP_AA6G164400, AALP_AA6G177200, AALP_AA6G182200, AALP_AA6G184800, AALP_AA6G185200, AALP_AA6G201800, AALP_AA6G216300, AALP_AA6G218400, AALP_AA6G218500, AALP_AA6G224900, AALP_AA6G248400, AALP_AA6G248500, AALP_AA6G255600, AALP_AA6G261800, AALP_AA6G262800, AALP_AA6G278000, AALP_AA6G279000, AALP_AA6G280600, AALP_AA6G284500, AALP_AA6G292000, AALP_AA6G297900, AALP_AA6G301700, AALP_AA6G316400,
AALP_AA6G326700, AALP_AA6G342300, AALP_AA6G355700, AALP_AA6G358200, AALP_AA7G000100, AALP_AA7G007900, AALP_AA7G009600, AALP_AA7G009900, AALP_AA7G020600, AALP_AA7G035600, AALP_AA7G045000, AALP_AA7G047300, AALP_AA7G048800, AALP_AA7G049300, AALP_AA7G049400, AALP_AA7G054400, AALP_AA7G067900, AALP_AA7G074700, AALP_AA7G082000, AALP_AA7G090600, AALP_AA7G094300, AALP_AA7G095000, AALP_AA7G100000, AALP_AA7G101900, AALP_AA7G118300,
AALP_AA7G149800, AALP_AA7G150000, AALP_AA7G151800, AALP_AA7G160200, AALP_AA7G172100, AALP_AA7G174900, AALP_AA7G181700, AALP_AA7G182900, AALP_AA7G190600, AALP_AA7G192900, AALP_AA7G193600, AALP_AA7G196000, AALP_AA7G198400, AALP_AA7G200500, AALP_AA7G218900, AALP_AA7G227700, AALP_AA7G229900, AALP_AA7G230200, AALP_AA7G234000, AALP_AA7G236900, AALP_AA7G238000, AALP_AA7G243700, AALP_AA7G246700, AALP_AA7G260200, AALP_AA7G262200,
AALP_AA7G270100, AALP_AA7G271000, AALP_AA7G271600, AALP_AA8G000800, AALP_AA8G001600, AALP_AA8G003400, AALP_AA8G015500, AALP_AA8G037900, AALP_AA8G045500, AALP_AA8G045600, AALP_AA8G058300, AALP_AA8G058900, AALP_AA8G068800, AALP_AA8G080600, AALP_AA8G089400, AALP_AA8G091500, AALP_AA8G108800, AALP_AA8G109500, AALP_AA8G114400, AALP_AA8G116800, AALP_AA8G119500, AALP_AA8G129300, AALP_AA8G137000, AALP_AA8G147400, AALP_AA8G148300,
AALP_AA8G152200, AALP_AA8G155200, AALP_AA8G164500, AALP_AA8G186700, AALP_AA8G212200, AALP_AA8G215200, AALP_AA8G236300, AALP_AA8G241900, AALP_AA8G245100, AALP_AA8G247900, AALP_AA8G271900, AALP_AA8G276000, AALP_AA8G281400, AALP_AA8G296300, AALP_AA8G297500, AALP_AA8G303500, AALP_AA8G305800, AALP_AA8G309500, AALP_AA8G310700, AALP_AA8G318400, AALP_AA8G320100, AALP_AA8G321200, AALP_AA8G324500, AALP_AA8G327400, AALP_AA8G330100,
AALP_AA8G384400, AALP_AA8G418500, AALP_AA8G427500, AALP_AA8G442700, AALP_AA8G442800, AALP_AA8G464700, AALP_AA8G464900, AALP_AA8G465100, AALP_AA8G465300, AALP_AA8G467000, AALP_AA8G469300, AALP_AA8G475100, AALP_AA8G477300, AALP_AA8G477400, AALP_AA8G488000, AALP_AA8G490700, AALP_AA8G507900, AALP_AA8G508600, AALP_AAs39002U000200, AALP_AAs39140U000300, AALP_AAs42539U000100, AALP_AAs45078U000800, AALP_AAs45280U000200, AALP_AAs46504U000100, AALP_AAs46848U000100,
AALP_AAs47157U000500, AALP_AAs48221U000100, AALP_AAs48226U000100, AALP_AAs48948U000100, AALP_AAs49758U000300, AALP_AAs61696U000200, AALP_AAs62473U000100, AALP_AAs63099U000100, AALP_AAs65178U000600, AALP_AAs66174U000100, AALP_AAs74096U000600
